Archaella in Haladaptatus halobius PSR5

Genome GCF_020618475.1 (Euryarchaeota); 5 of 14 orthologous groups present.

- ArlJ, Archaellum membrane component ArlJ/FlaJ (COG1955): LIW51_RS06925 (WP_227376470.1, 491 aa)
- ArlD, Archaellum component ArlD/ArlE/FlaD/FlaE (COG3351): LIW51_RS01360 (WP_227376700.1, 78 aa)
- AbfR1, Transcriptional regulator of archaellar biosynthesis/biofilm formation AfbR (COG3355): LIW51_RS08035 (WP_227376767.1, 167 aa), LIW51_RS09070 (WP_227373731.1, 115 aa), LIW51_RS18960 (WP_227378013.1, 118 aa), LIW51_RS19080 (WP_227378032.1, 132 aa), LIW51_RS21205 (WP_227377009.1, 123 aa), LIW51_RS21595 (WP_227377090.1, 132 aa), LIW51_RS29825 (WP_227379163.1, 178 aa), LIW51_RS30945 (WP_227379884.1, 139 aa), LIW51_RS32495 (WP_227379624.1, 97 aa), LIW51_RS35470 (WP_227380239.1, 122 aa), LIW51_RS36685 (WP_227380556.1, 127 aa), LIW51_RS37550 (WP_227380990.1, 87 aa)
- ArnR, Transcriptional regulator of archaellar expression ArnR (COG4742): LIW51_RS03950 (WP_227375925.1, 275 aa), LIW51_RS07610 (WP_227376595.1, 261 aa), LIW51_RS08610 (WP_227373628.1, 263 aa), LIW51_RS09225 (WP_227373767.1, 253 aa), LIW51_RS09250 (WP_227373772.1, 304 aa), LIW51_RS09845 (WP_227373936.1, 259 aa), LIW51_RS12065 (WP_227374373.1, 56 aa), LIW51_RS12070 (WP_227374374.1, 121 aa), LIW51_RS12360 (WP_227374426.1, 274 aa), LIW51_RS12775 (WP_227374498.1, 268 aa), LIW51_RS16345 (WP_227375150.1, 262 aa), LIW51_RS17500 (WP_227377750.1, 173 aa), LIW51_RS22815 (WP_227377381.1, 95 aa), LIW51_RS25075 (WP_227378857.1, 258 aa), LIW51_RS25095 (WP_227378860.1, 185 aa), LIW51_RS25695 (WP_227378968.1, 264 aa), LIW51_RS26710 (WP_227378479.1, 270 aa), LIW51_RS30325 (WP_227379773.1, 170 aa), LIW51_RS30745 (WP_227379846.1, 159 aa), LIW51_RS31440 (WP_227379978.1, 272 aa), LIW51_RS31470 (WP_227379984.1, 262 aa), LIW51_RS31955 (WP_227379528.1, 281 aa), LIW51_RS33725 (WP_255767727.1, 178 aa), LIW51_RS34770 (WP_227380112.1, 261 aa)
- TbsP, Regulator of haloarchaeal motility, adhesion and cell morphology (COG6084): LIW51_RS06020 (WP_227376302.1, 267 aa), LIW51_RS08290 (WP_227373569.1, 274 aa), LIW51_RS22650 (WP_227377349.1, 269 aa), LIW51_RS23995 (WP_227377601.1, 272 aa), LIW51_RS27065 (WP_227378542.1, 268 aa), LIW51_RS29205 (WP_227379052.1, 268 aa), LIW51_RS36005 (WP_227380686.1, 274 aa)
Not found in this genome: ArlA (COG1681), ArlH (COG2874), ArlC (COG3352), ArlF (COG3353), ArlG (COG3354), ArlK (COG6082), ArlX (COG6090), CheF (COG2469), EarA (COG3373)
